Pathway: Starch and sucrose metabolism - Bacillus weihaiensis
KEGG pathway bwh00500
Organism: Bacillus weihaiensis (Prokaryotes > Bacteria > Bacilli > Bacillus)
Genes are placed on KEGG's reference pathway by orthology. The organism may not use every step.
Class: Metabolism > Carbohydrate metabolism

Glycogen biosynthesis, glucose-1P => glycogen/starch (module M00854, complete in this genome)
1. D-Glucose 1-phosphate => UDP-glucose. UTP + D-Glucose 1-phosphate <=> Diphosphate + UDP-glucose (R00289, EC 2.7.7.9). Catalysed by UTP--glucose-1-phosphate uridylyltransferase: A9C19_01035, A9C19_01670.
2. UDP-glucose => Amylose. UDP-glucose + Amylose <=> UDP + Amylose (R00292, EC 2.4.1.11). Catalysed by glycogen synthase: A9C19_06260.
3. From the substrate of step 1: D-Glucose 1-phosphate => ADP-glucose. ATP + D-Glucose 1-phosphate <=> Diphosphate + ADP-glucose (R00948, EC 2.7.7.27). Catalysed by glucose-1-phosphate adenylyltransferase: A9C19_03955, glgC (A9C19_03950).
4. ADP-glucose => Amylose. ADP-glucose + Amylose <=> ADP + Amylose (R02421, EC 2.4.1.21). Catalysed by starch synthase: A9C19_03960.
5. Amylose <=> Starch (R02110, EC 2.4.1.18). Catalysed by 1,4-alpha-glucan branching enzyme: A9C19_03945.

Glycogen degradation, glycogen => glucose-6P (module M00855, partly present)
1. Starch => D-Glucose 1-phosphate. Starch + Orthophosphate <=> Amylose + D-Glucose 1-phosphate (R02111, EC 2.4.1.1). Catalysed by glycogen phosphorylase: A9C19_03965; pullulanase: A9C19_12890, A9C19_04405.
2. D-Glucose 1-phosphate <=> D-Glucose 6-phosphate (R08639, EC 5.4.2.2). Catalysed by phosphoglucomutase: A9C19_16160.

Further reactions
D-Glucose 1-phosphate => CDP-glucose. CTP + D-Glucose 1-phosphate <=> Diphosphate + CDP-glucose (R00956, EC 2.7.7.33). Catalysed by glucose-1-phosphate cytidylyltransferase: A9C19_15635.
D-Glucose => D-Glucose 6-phosphate. ATP + D-Glucose <=> ADP + D-Glucose 6-phosphate (R00299, EC 2.7.1.2). Catalysed by glucokinase: A9C19_01005, A9C19_06305.
D-Glucose 6-phosphate <=> D-Fructose 6-phosphate (R00771, EC 5.3.1.9). Catalysed by glucose-6-phosphate isomerase: A9C19_03420.
alpha,alpha'-Trehalose 6-phosphate => D-Glucose + D-Glucose 6-phosphate. H2O + alpha,alpha'-Trehalose 6-phosphate <=> D-Glucose + D-Glucose 6-phosphate (R00837, EC 3.2.1.93). Catalysed by trehalose-6-phosphate hydrolase: A9C19_00105.
alpha,alpha-Trehalose => alpha,alpha'-Trehalose 6-phosphate. alpha,alpha-Trehalose + Protein N(pi)-phospho-L-histidine <=> alpha,alpha'-Trehalose 6-phosphate + Protein histidine (R02780, EC 2.7.1.201). Catalysed by sugar PTS system EIIA component: A9C19_07755; trehalose PTS system EIIBC or EIIBCA component: A9C19_17365, A9C19_00115.
Cellobiose => D-Glucose. Cellobiose + H2O <=> 2 D-Glucose (R00306, EC 3.2.1.21). Catalysed by beta-glucosidase: A9C19_00515, A9C19_15455.
Cellodextrin => Cellobiose + D-Glucose. Cellodextrin + (n-2) H2O <=> (n-2) D-Glucose + Cellobiose (R02887, EC 3.2.1.21). Catalysed by beta-glucosidase: A9C19_00515, A9C19_15455.
Starch <=> Dextrin + Maltose (R02112, EC 3.2.1.2). Catalysed by beta-amylase: A9C19_00435.
Maltose => D-Glucose. Maltose + H2O <=> 2 D-Glucose (R00028, EC 3.2.1.20). Catalysed by alpha-glucosidase: A9C19_13945, A9C19_14300.
Maltose => Maltose 6'-phosphate. Protein N(pi)-phospho-L-histidine + Maltose <=> Protein histidine + Maltose 6'-phosphate (R04111, EC 2.7.1.208). Catalysed by sugar PTS system EIIA component: A9C19_07755.
Maltodextrin => Maltose. Maltodextrin + H2O <=> Maltose (R11262, EC 3.2.1.2). Catalysed by beta-amylase: A9C19_00435.
Sucrose => D-Glucose + D-Fructose. Sucrose + H2O <=> D-Fructose + D-Glucose (R00801, EC 3.2.1.20). Catalysed by alpha-glucosidase: A9C19_13945, A9C19_14300.
beta-D-Glucoside => D-Glucose. beta-D-Glucoside + H2O <=> D-Glucose + ROH (R03527, EC 3.2.1.21). Catalysed by beta-glucosidase: A9C19_00515, A9C19_15455.

Modules complete in this genome
Glycogen biosynthesis, glucose-1P => glycogen/starch (M00854)
